MapMan bin: Cell wall organisation > cutin and suberin > biosynthesis regulation > transcription factor (SHN)
Species: Lotus japonicus
Database: MapMan bin assignment (MapMan store resource 543)
Identifier: 21.9.3.1
Parent bin: Cell wall organisation > cutin and suberin > biosynthesis regulation

Genes assigned to this bin (4):
lotjagi1g1v0384100, lotjagi3g1v0357500, lotjagi3g1v0009300, lotjagi4g1v0271000
